# Yipf3
Organism: Mus musculus (translated from human by orthology)
Evidence: text mining, prediction, high-throughput screens or automatic expansion of pathway diagrams; not curated as such by hand
Identifier: Q3UDR8
Protein name: Protein YIPF3

Text-mined or predicted regulation:
- Transcription factors without a cited paper, each regulates transcription of Yipf3: Brca1, Myc, Zbtb33 [ENCODE-proximal]; Egr1, Ets1, Tfap2c [PAZAR, DoRothEA confidence D]; Ep300 [ENCODE-distal]